A KEGG organism pathway
Organism: Poecilia reticulata (guppy) (Eukaryotes > Animals > Fishes > other Teleostei)
Genes are placed on KEGG's reference pathway by orthology. The organism may not use every step.

Interactions and regulation (reference wiring, genes placed by orthology):
atm phosphorylates brca1.
brca1 binds brip1, bard1, rbbp8, palb2 and abraxas1.
brca1 is linked to brca2 (relation type not given).
rbbp8 binds mre11a.
brip1 binds topbp1.
palb2 binds brca2.
rad50 binds mre11a and rbbp8.
rad50 is linked to nbn (relation type not given).
babam1 binds babam2, brcc3 and abraxas1.
babam1 is linked to uimc1 (relation type not given).
sycp3 inhibits brca2.

Genes:
ssbp1 (103459159): single-stranded DNA-binding protein, mitochondrial [K03111]
rad50 (103475378): DNA repair protein RAD50 isoform X2 [K10866; EC 3.6.-.-]
mre11a (103474602): double-strand break repair protein MRE11A [K10865]
nbn (103478137): nibrin [K10867]
atm (103474390): serine-protein kinase ATM isoform X1 [K04728; EC 2.7.11.1]
brca1 (103481274): breast cancer type 1 susceptibility protein [K10605; EC 2.3.2.27]
bard1 (103461621): BRCA1-associated RING domain protein 1 isoform X2 [K10683]
rbbp8 (103482301): DNA endonuclease RBBP8 isoform X1 [K20773; EC 3.1.-.-]
brip1 (103474333): Fanconi anemia group J protein isoform X3 [K15362; EC 5.6.2.3]
topbp1 (103456816): DNA topoisomerase 2-binding protein 1 [K10728]
abraxas1 (103473131): BRCA1-A complex subunit Abraxas [K20774]
uimc1 (103476392): BRCA1-A complex subunit RAP80 isoform X1 [K20775]
babam1 (103463293): BRISC and BRCA1-A complex member 1 [K20776]
babam2 (103458681): BRCA1-A complex subunit BRE [K12173]
brcc3 (103473912): lys-63-specific deubiquitinase BRCC36 [K11864; EC 3.4.19.-]
palb2 (103462050): partner and localizer of BRCA2 [K10897]
brca2 (103474967): breast cancer type 2 susceptibility protein [K08775]
sycp3 (103466778): synaptonemal complex protein 3 [K19528]
103475593: replication protein A 70 kDa DNA-binding subunit-like [K07466]
103471966: replication protein A 32 kDa subunit-like isoform X1 [K10739]
rpa2 (103477825): replication protein A 32 kDa subunit [K10739]
rpa3 (103471936): replication protein A 14 kDa subunit [K10740]
rad51 (103457985): DNA repair protein RAD51 homolog 1 [K04482]
rad52 (103466058): DNA repair protein RAD52 homolog isoform X2 [K10873]
rad51c (103460233): DNA repair protein RAD51 homolog 3 [K10870]
rad51d (103476284): DNA repair protein RAD51 homolog 4 [K10871]
xrcc2 (103460164): DNA repair protein XRCC2 isoform X2 [K10879]
xrcc3 (103457060): DNA repair protein XRCC3 [K10880]
rad54l (103464195): DNA repair and recombination protein RAD54-like isoform X1 [K10875; EC 5.6.2.-]
rad54b (103478665): DNA repair and recombination protein RAD54B [K10877; EC 5.6.2.-]
pold1 (103469089): DNA polymerase delta catalytic subunit [K02327; EC 2.7.7.7]
pold2 (103470590): DNA polymerase delta subunit 2 [K02328]
pold3 (103479481): DNA polymerase delta subunit 3 [K03504]
pold4 (103470987): DNA polymerase delta subunit 4 [K03505]
blm (103466620): Bloom syndrome protein isoform X1 [K10901; EC 5.6.2.4]
top3b (103469628): DNA topoisomerase 3-beta-1 [K03165; EC 5.6.2.1]
top3a (103468466): DNA topoisomerase 3-alpha [K03165; EC 5.6.2.1]
mus81 (103480598): crossover junction endonuclease MUS81 isoform X1 [K08991; EC 3.1.22.-]
eme1 (103482091): crossover junction endonuclease EME1 [K10882; EC 3.1.22.-]

This pathway is Homologous recombination - Poecilia reticulata (guppy).
KEGG pathway pret03440
Class: Genetic Information Processing > Replication and repair

Homologous recombination (HR) is essential for the accurate repair of DNA double-strand breaks (DSBs), potentially lethal lesions. HR takes place in the late S-G2 phase of the cell cycle and involves the generation of a single-stranded region of DNA, followed by strand invasion, formation of a Holliday junction, DNA synthesis using the intact strand as a template, branch migration and resolution. It is investigated that RecA/Rad51 family proteins play a central role. The breast cancer susceptibility protein Brca2 and the RecQ helicase BLM (Bloom syndrome mutated) are tumor suppressors that maintain genome integrity, at least in part, through HR.
